A KEGG organism pathway
Organism: Vermiphilus pyriformis (Prokaryotes > Bacteria > Bacteria incertae sedis > Vermiphilus)
The steps and any description are KEGG's general ones. This genome's genes are matched to them by orthology.

## Reactions
* 5'-Methylthioadenosine => S-Methyl-5-thio-D-ribose 1-phosphate. 5'-Methylthioadenosine + Orthophosphate <=> Adenine + S-Methyl-5-thio-D-ribose 1-phosphate (R01402, EC 2.4.2.28). Catalysed by purine-nucleoside/S-methyl-5'-thioadenosine phosphorylase / adenosine deaminase: pgeF (KG892_03500).
* L-Serine + L-Homocysteine => L-Cystathionine. L-Serine + L-Homocysteine <=> L-Cystathionine + H2O (R01290, EC 4.2.1.22). Catalysed by cystathionine beta-synthase: KG892_01975.
* L-Cysteate => HSO3- + Pyruvate. L-Cysteate + H2O <=> Pyruvate + HSO3- + Ammonia (R07634, EC 4.4.1.25). Catalysed by L-cysteate sulfo-lyase: KG892_02910.
* D-Cysteate + H2O <=> Pyruvate + HSO3- + Ammonia (R13759). Catalysed by L-cysteate sulfo-lyase: KG892_02910.

Name of this pathway: Cysteine and methionine metabolism - Vermiphilus pyriformis
KEGG pathway vpm00270
Class: Metabolism > Amino acid metabolism
